A KEGG organism pathway
Organism: Drosophila simulans (Eukaryotes > Animals > Insects > Diptera)
Projected from a reference pathway through KEGG orthologs, so not all of it need apply to this organism.

## Reactions
Nicotinate D-ribonucleotide <=> Deamino-NAD+. ATP + Nicotinate D-ribonucleotide <=> Diphosphate + Deamino-NAD+ (R03005, EC 2.7.7.1, 2.7.7.18). Catalysed by nicotinamide mononucleotide adenylyltransferase: Dsim_GD21151 (Dsimw501_GD21151).
Deamino-NAD+ => NAD+. ATP + Deamino-NAD+ + L-Glutamine + H2O <=> AMP + Diphosphate + NAD+ + L-Glutamate (R00257, EC 6.3.5.1). Catalysed by NAD+ synthase (glutamine-hydrolysing): Dsim_GD15878 (Dsimw501_GD15878).
Nicotinate D-ribonucleotide <=> Nicotinate. Nicotinate D-ribonucleotide + Diphosphate + ADP + Orthophosphate <=> Nicotinate + 5-Phospho-alpha-D-ribose 1-diphosphate + ATP + H2O + H+ (R01724, EC 6.3.4.21). Catalysed by nicotinate phosphoribosyltransferase: Dsim_GD11991 (Dsimw501_GD11991).
Nicotinate D-ribonucleotide => Nicotinate D-ribonucleoside. Nicotinate D-ribonucleotide + H2O <=> Nicotinate D-ribonucleoside + Orthophosphate (R03346, EC 3.1.3.5). Catalysed by 5'-nucleotidase: Dsim_GD15638 (Dsimw501_GD15638), Dsim_GD10747 (Dsimw501_GD10747); 5'-nucleotidase: Dsim_GD11275 (Dsimw501_GD11275), Dsim_GD11273 (Dsimw501_GD11273), Dsim_GD11274 (Dsimw501_GD11274).
Nicotinate D-ribonucleoside <=> Nicotinate. Nicotinate D-ribonucleoside + Orthophosphate <=> Nicotinate + alpha-D-Ribose 1-phosphate + H+ (R02295, EC 2.4.2.1). Catalysed by purine-nucleoside phosphorylase: Dsim_GD25021 (Dsimw501_GD25021), Dsim_GD13387 (Dsimw501_GD13387).
NAD+ => Nicotinamide. NAD+ + H2O <=> Nicotinamide + ADP-ribose (R00102, EC 3.2.2.6). Catalysed by NAD(+) hydrolase SARM1: Dsim_GD14050 (Dsimw501_GD14050).
Nicotinamide D-ribonucleotide <=> NAD+. ATP + Nicotinamide D-ribonucleotide <=> Diphosphate + NAD+ (R00137, EC 2.7.7.1, 2.7.7.18). Catalysed by nicotinamide mononucleotide adenylyltransferase: Dsim_GD21151.
NAD+ => NADP+. ATP + NAD+ <=> ADP + NADP+ (R00104, EC 2.7.1.23). Catalysed by NAD+ kinase: Dsim_GD25750 (Dsimw501_GD25750), Dsim_GD25753 (Dsimw501_GD25753), Dsim_GD10107 (Dsimw501_GD10107).
NAD+ => Nicotinamide. NAD+ + Histone N6-acetyl-L-lysine + H2O <=> Nicotinamide + Histone-L-lysine + O-Acetyl-ADP-ribose + H+ (R10633, EC 2.3.1.286). Catalysed by NAD-dependent protein deacetylase sirtuin 1: Dsim_GD23867 (Dsimw501_GD23867); NAD-dependent protein deacetylase sirtuin 2: Dsim_GD19348 (Dsimw501_GD19348); NAD-dependent protein deacetylase/lipoamidase sirtuin 4: Dsim_GD16246 (Dsimw501_GD16246); NAD-dependent protein deacetylase sirtuin 6: Dsim_GD20725 (Dsimw501_GD20725); NAD-dependent protein deacetylase sirtuin 7: Dsim_GD21410 (Dsimw501_GD21410).
NAD+ => Nicotinamide. NAD+ + Protein N6-acetyl-L-lysine + H2O <=> Nicotinamide + Protein lysine + O-Acetyl-ADP-ribose + H+ (R10634, EC 2.3.1.286). Catalysed by NAD-dependent protein deacetylase sirtuin 1: Dsim_GD23867; NAD-dependent protein deacetylase sirtuin 2: Dsim_GD19348; NAD-dependent protein deacetylase/lipoamidase sirtuin 4: Dsim_GD16246; NAD-dependent protein deacetylase sirtuin 6: Dsim_GD20725; NAD-dependent protein deacetylase sirtuin 7: Dsim_GD21410.
Nicotinamide D-ribonucleotide => Nicotinamide-beta-riboside. Nicotinamide D-ribonucleotide + H2O <=> Nicotinamide-beta-riboside + Orthophosphate (R02323, EC 3.1.3.5). Catalysed by 5'-nucleotidase: Dsim_GD15638, Dsim_GD10747; 5'-nucleotidase: Dsim_GD11275, Dsim_GD11273, Dsim_GD11274.
Nicotinamide-beta-riboside <=> Nicotinamide. Nicotinamide-beta-riboside + Orthophosphate <=> Nicotinamide + alpha-D-Ribose 1-phosphate (R02294, EC 2.4.2.1). Catalysed by purine-nucleoside phosphorylase: Dsim_GD25021, Dsim_GD13387.

Name of this pathway: Nicotinate and nicotinamide metabolism - Drosophila simulans
KEGG pathway dsi00760
Class: Metabolism > Metabolism of cofactors and vitamins
